Protein ubiquitination in Lepisosteus oculatus

Class: Protein modification. Proteins placed by automatic annotation (unreviewed entries).

Member: small monomeric GTPase (EC 3.6.5.2). Genes: ENSLOCG00000006888.1 (W5MIX0), ENSLOCG00000012215.1 (W5N317)
  GTP + H2O = GDP + phosphate + H(+) [RHEA:19669]
Member: non-specific serine/threonine protein kinase (EC 2.7.11.1). Genes: ENSLOCG00000013471.1 (W5N7K9)
  L-threonyl-[protein] + ATP = O-phospho-L-threonyl-[protein] + ADP + H(+) [RHEA:46608]
  L-seryl-[protein] + ATP = O-phospho-L-seryl-[protein] + ADP + H(+) [RHEA:17989]
Other members. Genes: ENSLOCG00000000012.1 (W5LV61), ENSLOCG00000000097.1 (W5LVF4), ENSLOCG00000000446.1 (W5LWI0), ENSLOCG00000000455.1 (W5LWJ1), ENSLOCG00000000655.1 (W5LX69), ENSLOCG00000000748.1 (W5LXH4), ENSLOCG00000000888.1 (W5LY04), ENSLOCG00000001118.1 (W5LYQ5), ENSLOCG00000001464.1 (W5LZW5), ENSLOCG00000001809.1 (W5M138), ENSLOCG00000001783.1 (W5M175), ENSLOCG00000001908.1 (W5M1E6), ENSLOCG00000002231.1 (W5M2K5), ENSLOCG00000002248.1 (W5M2L5), ENSLOCG00000002279.1 (W5M2R2), ENSLOCG00000002699.1 (W5M465), ENSLOCG00000002761.1 (W5M4D8), ENSLOCG00000002774.1 (W5M4G2), ENSLOCG00000003019.1 (W5M5A2), ENSLOCG00000003079.1 (W5M5I9), ENSLOCG00000003143.1 (W5M5P6), ENSLOCG00000003293.1 (W5M679), ENSLOCG00000003297.1 (W5M680), ENSLOCG00000003373.1 (W5M6I2), ENSLOCG00000003343.1 (W5M6I7), ENSLOCG00000003383.1 (W5M6J5), ENSLOCG00000003381.1 (W5M6J9), ENSLOCG00000003463.1 (W5M6V2), ENSLOCG00000003496.1 (W5M6Y8), ENSLOCG00000003541.1 (W5M729), ENSLOCG00000003774.1 (W5M7Z0), ENSLOCG00000003914.1 (W5M8G6), ENSLOCG00000003963.1 (W5M8M2), ENSLOCG00000003975.1 (W5M8R2), ENSLOCG00000004257.1 (W5M9N2), ENSLOCG00000004326.1 (W5M9V8), ENSLOCG00000004550.1 (W5MAN1), ENSLOCG00000004637.1 (W5MAZ4), ENSLOCG00000004685.1 (W5MB55), ENSLOCG00000004758.1 (W5MBF1), ENSLOCG00000004810.1 (W5MBL5), ENSLOCG00000004813.1 (W5MBM1), ENSLOCG00000004854.1 (W5MBS0), ENSLOCG00000004974.1 (W5MC87), ENSLOCG00000005034.1 (W5MCF3), ENSLOCG00000005044.1 (W5MCG6), ENSLOCG00000005184.1 (W5MCY6), HECW2 (W5MD07), ENSLOCG00000005282.1 (W5MDA4), ENSLOCG00000005694.1 (W5MER4), ENSLOCG00000006053.1 (W5MG48), ENSLOCG00000006296.1 (W5MGW6), ENSLOCG00000006522.1 (W5MHL9), ENSLOCG00000006732.1 (W5MIC5), ENSLOCG00000006740.1 (W5MIE3), ENSLOCG00000006799.1 (W5MIK7), ENSLOCG00000006803.1 (W5MIK9), ENSLOCG00000007002.1 (W5MJB0), ENSLOCG00000007126.1 (W5MJR9), ENSLOCG00000007252.1 (W5MK67), ENSLOCG00000007354.1 (W5MKK1), ENSLOCG00000007362.1 (W5MKL5), ENSLOCG00000007536.1 (W5ML82), ENSLOCG00000007721.1 (W5MLW6), ENSLOCG00000007798.1 (W5MM61), ENSLOCG00000007892.1 (W5MMH6), ENSLOCG00000007906.1 (W5MMJ3), ENSLOCG00000008123.1 (W5MNA9), ENSLOCG00000008172.1 (W5MNG3), ENSLOCG00000008174.1 (W5MNG5), ENSLOCG00000008188.1 (W5MNK9), ENSLOCG00000008243.1 (W5MNR1), ENSLOCG00000008309.1 (W5MNY7), ENSLOCG00000008388.1 (W5MP80), ENSLOCG00000008910.1 (W5MR49), ENSLOCG00000008930.1 (W5MR66), ENSLOCG00000008998.1 (W5MRG2), ENSLOCG00000009088.1 (W5MRR8), ENSLOCG00000009186.1 (W5MS45), ENSLOCG00000009338.1 (W5MSN3), ENSLOCG00000009498.1 (W5MT93), ENSLOCG00000009590.1 (W5MTM2), ENSLOCG00000009654.1 (W5MTT6), ENSLOCG00000009707.1 (W5MTZ5), ENSLOCG00000009732.1 (W5MU25), RNF168 (W5MUC6), ENSLOCG00000009814.1 (W5MUF3), ENSLOCG00000009829.1 (W5MUF8), ENSLOCG00000009945.1 (W5MUU9), ENSLOCG00000009995.1 (W5MV17), ENSLOCG00000010051.1 (W5MV89), ENSLOCG00000010097.1 (W5MVE6), ENSLOCG00000010241.1 (W5MVY0), ENSLOCG00000010301.1 (W5MW59), ENSLOCG00000010335.1 (W5MWB1), ENSLOCG00000010629.1 (W5MXA9), ENSLOCG00000010746.1 (W5MXR4), ENSLOCG00000010829.1 (W5MY20), ENSLOCG00000010959.1 (W5MYI5), ENSLOCG00000011083.1 (W5MYZ9), ENSLOCG00000011421.1 (W5N076), ENSLOCG00000011688.1 (W5N154), ENSLOCG00000011831.1 (W5N1R8), ENSLOCG00000012033.1 (W5N2E2), ENSLOCG00000012130.1 (W5N2R4), ENSLOCG00000012494.1 (W5N435), ENSLOCG00000012646.1 (W5N4K5), ENSLOCG00000012745.1 (W5N4X0), ENSLOCG00000012945.1 (W5N5P7), ENSLOCG00000013021.1 (W5N5Y2), ENSLOCG00000013300.1 (W5N6Y3), ENSLOCG00000013339.1 (W5N742), ENSLOCG00000013489.1 (W5N7N2), ENSLOCG00000013554.1 (W5N7W2), ENSLOCG00000013627.1 (W5N842), ENSLOCG00000013661.1 (W5N883), ENSLOCG00000013736.1 (W5N8I3), ENSLOCG00000013970.1 (W5N9B2), ENSLOCG00000014055.1 (W5N9M5), ENSLOCG00000014330.1 (W5NAJ3), ENSLOCG00000014512.1 (W5NB51), ENSLOCG00000014611.1 (W5NBH2), ENSLOCG00000014613.1 (W5NBH3), ENSLOCG00000014615.1 (W5NBH6), ENSLOCG00000014797.1 (W5NCA6), ENSLOCG00000014942.1 (W5NCN7), ENSLOCG00000015253.1 (W5NDR0), ENSLOCG00000015506.1 (W5NEM2), ENSLOCG00000015647.1 (W5NF53), ENSLOCG00000015773.1 (W5NFK8), ENSLOCG00000015804.1 (W5NFP6), ENSLOCG00000015866.1 (W5NFX6), ENSLOCG00000016132.1 (W5NGW8), ENSLOCG00000016159.1 (W5NH02), ENSLOCG00000016263.1 (W5NHF2), ENSLOCG00000016273.1 (W5NHG4), RNF8 (W5NHZ5), ENSLOCG00000016483.1 (W5NIB6), ENSLOCG00000016503.1 (W5NIC9), ENSLOCG00000016513.1 (W5NID8), ENSLOCG00000016743.1 (W5NJ87), ENSLOCG00000016879.1 (W5NJQ7), ENSLOCG00000017227.1 (W5NKZ8), ENSLOCG00000017363.1 (W5NLF9), ENSLOCG00000017558.1 (W5NM04), ENSLOCG00000017585.1 (W5NM31), ENSLOCG00000017708.1 (W5NMF4), ENSLOCG00000017758.1 (W5NMK3), ENSLOCG00000017811.1 (W5NMQ6), ENSLOCG00000018105.1 (W5NNJ7), ENSLOCG00000018162.1 (W5NNQ4), ENSLOCG00000018199.1 (W5NNU1), ENSLOCG00000018366.1 (W5NPA8)
